Pathway: Glycerophospholipid metabolism - Pantoea phytostimulans
KEGG pathway pphi00564
Organism: Pantoea phytostimulans (Prokaryotes > Bacteria > Enterobacteria > Pantoea)
The steps and any description are KEGG's general ones. This genome's genes are matched to them by orthology.
Only part of this genome's gene assignments is listed here.
Class: Metabolism > Lipid metabolism

Phosphatidylethanolamine (PE) biosynthesis, PA => PS => PE (module M00093, complete in this genome)
Step 1: Phosphatidate => CDP-diacylglycerol. CTP + Phosphatidate <=> Diphosphate + CDP-diacylglycerol (R01799, EC 2.7.7.41). Catalysed by phosphatidate cytidylyltransferase: cdsA (ACF2G4_18175).
Step 2: CDP-diacylglycerol => Phosphatidylserine. CDP-diacylglycerol + L-Serine <=> CMP + Phosphatidylserine (R01800, EC 2.7.8.8). Catalysed by CDP-diacylglycerol---serine O-phosphatidyltransferase: pssA (ACF2G4_10060).
Step 3: Phosphatidylserine => Phosphatidylethanolamine. Phosphatidylserine <=> Phosphatidylethanolamine + CO2 (R02055, EC 4.1.1.65). Catalysed by phosphatidylserine decarboxylase: asd (ACF2G4_12160).

Further reactions
- Phosphatidylcholine => 1-Acyl-sn-glycero-3-phosphocholine. Phosphatidylcholine + H2O <=> 1-Acyl-sn-glycero-3-phosphocholine + Fatty acid (R01315, EC 3.1.1.4). Catalysed by phospholipase A1/A2: pldA (ACF2G4_15365).
- Phosphatidylcholine => 2-Acyl-sn-glycero-3-phosphocholine. Phosphatidylcholine + H2O <=> 2-Acyl-sn-glycero-3-phosphocholine + Fatty acid (R01316, EC 3.1.1.32). Catalysed by phospholipase A1/A2: pldA.
- sn-Glycero-3-phosphocholine => sn-Glycerol 3-phosphate + Choline. sn-Glycero-3-phosphocholine + H2O <=> Choline + sn-Glycerol 3-phosphate (R01030, EC 3.1.4.46). Catalysed by glycerophosphoryl diester phosphodiesterase: ugpQ (ACF2G4_13030).
- sn-Glycerol 3-phosphate <=> Glycerone phosphate. sn-Glycerol 3-phosphate + NAD+ <=> Glycerone phosphate + NADH + H+ (R00842, EC 1.1.1.94). Catalysed by glycerol-3-phosphate dehydrogenase (NAD(P)+): gpsA (ACF2G4_13970).
- sn-Glycerol 3-phosphate <=> Glycerone phosphate. sn-Glycerol 3-phosphate + NADP+ <=> Glycerone phosphate + NADPH + H+ (R00844, EC 1.1.1.94). Catalysed by glycerol-3-phosphate dehydrogenase (NAD(P)+): gpsA.
- sn-Glycerol 3-phosphate <=> Glycerone phosphate. sn-Glycerol 3-phosphate + FAD <=> Glycerone phosphate + FADH2 (R00848, EC 1.1.5.3). Catalysed by glycerol-3-phosphate dehydrogenase: glpD (ACF2G4_12955).
- sn-Glycerol 3-phosphate => 1-Acyl-sn-glycerol 3-phosphate. sn-Glycerol 3-phosphate + Acyl-CoA <=> 1-Acyl-sn-glycerol 3-phosphate + CoA (R00851, EC 2.3.1.15). Catalysed by glycerol-3-phosphate O-acyltransferase: plsB (ACF2G4_15860).
- sn-Glycerol 3-phosphate => 1-Acyl-sn-glycerol 3-phosphate. Acyl phosphate + sn-Glycerol 3-phosphate <=> 1-Acyl-sn-glycerol 3-phosphate + Orthophosphate (R12241, EC 2.3.1.275). Catalysed by acyl phosphate:glycerol-3-phosphate acyltransferase: plsY (ACF2G4_11635).
- Phosphatidylserine => 2-Acyl-sn-glycero-3-phosphoserine. Phosphatidylserine + H2O <=> 2-Acyl-sn-glycero-3-phosphoserine + Fatty acid (R04034, EC 3.1.1.32). Catalysed by phospholipase A1/A2: pldA.
- Phosphatidylethanolamine => 1-Acyl-sn-glycero-3-phosphoethanolamine. Phosphatidylethanolamine + H2O <=> 1-Acyl-sn-glycero-3-phosphoethanolamine + Fatty acid (R02053, EC 3.1.1.4). Catalysed by phospholipase A1/A2: pldA.
- sn-Glycero-3-phosphoethanolamine => Ethanolamine + sn-Glycerol 3-phosphate. sn-Glycero-3-phosphoethanolamine + H2O <=> Ethanolamine + sn-Glycerol 3-phosphate (R01470, EC 3.1.4.46). Catalysed by glycerophosphoryl diester phosphodiesterase: ugpQ.
- Phosphatidylethanolamine => 2-Acyl-sn-glycero-3-phosphoethanolamine. Phosphatidylethanolamine + H2O <=> 2-Acyl-sn-glycero-3-phosphoethanolamine + Fatty acid (R02054, EC 3.1.1.32). Catalysed by phospholipase A1/A2: pldA.
- 2-Acyl-sn-glycero-3-phosphoethanolamine => Phosphatidylethanolamine. Acyl-[acyl-carrier protein] + 2-Acyl-sn-glycero-3-phosphoethanolamine <=> Acyl-carrier protein + Phosphatidylethanolamine (R04864, EC 2.3.1.40). Catalysed by acyl-[acyl-carrier-protein]-phospholipid O-acyltransferase / long-chain-fatty-acid--[acyl-carrier-protein] ligase: aas (ACF2G4_16815).
- CDP-diacylglycerol => Phosphatidylglycerophosphate. CDP-diacylglycerol + sn-Glycerol 3-phosphate <=> CMP + Phosphatidylglycerophosphate (R01801, EC 2.7.8.5). Catalysed by CDP-diacylglycerol---glycerol-3-phosphate 3-phosphatidyltransferase: pgsA (ACF2G4_02915).
- Phosphatidylglycerophosphate => Phosphatidylglycerol. Phosphatidylglycerophosphate + H2O <=> Phosphatidylglycerol + Orthophosphate (R02029, EC 3.1.3.27). Catalysed by phosphatidylglycerophosphatase A: pgpA (ACF2G4_00510); phosphatidylglycerophosphatase B: pgpB (ACF2G4_05885); phosphatidylglycerophosphatase C: yfhb (ACF2G4_09775).
- Phosphatidylglycerol => Cardiolipin. 2 Phosphatidylglycerol <=> Cardiolipin + Glycerol (R07390, EC 2.7.8.-). Catalysed by cardiolipin synthase A/B: clsB (ACF2G4_01910), cls (ACF2G4_06030).

Other genes on the map
- pldB (ACF2G4_15385): lysophospholipase [K01048; EC 3.1.1.5]

Modules complete in this genome
- Phosphatidylethanolamine (PE) biosynthesis, PA => PS => PE (M00093)
